A KEGG organism pathway
Organism: Petromyzon marinus (sea lamprey) (Eukaryotes > Animals > other Vertebrates > Jawless fishes)
The steps and any description are KEGG's general ones. This genome's genes are matched to them by orthology.

Reaction sequence 1 (genes listed for only part of it):
1) Heparan sulfate <=> (GlcA)2 (GlcN)1 (GlcNAc)1 (LIdoA)1 (S)4. Heparan sulfate + H2O <=> Heparan sulfate + G13034 (R07811, EC 3.2.1.166). Catalysed by heparanase: HPSE (116940692).
2) (GlcA)2 (GlcN)1 (GlcNAc)1 (LIdoA)1 (S)4 => (GlcA)2 (GlcN)1 (GlcNAc)1 (LIdoA)1 (S)3. G13034 + H2O <=> G13035 + Sulfate (R07812, EC 3.1.6.13). Catalysed by iduronate 2-sulfatase: IDS (116937587).
3) (GlcA)2 (GlcN)1 (GlcNAc)1 (LIdoA)1 (S)3 => (GlcA)2 (GlcN)1 (GlcNAc)1 (S)3. G13035 + H2O <=> G13036 + L-Iduronic acid (R07813, EC 3.2.1.76). Catalysed by L-iduronidase: IDUA (116940635).
4) (GlcA)2 (GlcN)1 (GlcNAc)1 (S)3 => (GlcA)2 (GlcN)1 (GlcNAc)1 (S)2. G13036 + H2O <=> G13037 + Sulfate (R07814, EC 3.10.1.1). Catalysed by N-sulfoglucosamine sulfohydrolase: SGSH (116949682).
5) (GlcA)2 (GlcN)1 (GlcNAc)1 (S)2 => (GlcA)2 (GlcNAc)2 (S)2. Acetyl-CoA + G13037 <=> CoA + G13038 (R07815, EC 2.3.1.78). Catalysed by heparan-alpha-glucosaminide N-acetyltransferase: HGSNAT (116956958).
6) (GlcA)2 (GlcNAc)2 (S)2 => (GlcA)2 (GlcNAc)1 (S)2. G13038 + H2O <=> G13039 + N-Acetyl-D-glucosamine (R07816, EC 3.2.1.50). Catalysed by alpha-N-acetylglucosaminidase: NAGLU (116938730), 116948200.
7) (GlcA)2 (GlcNAc)1 (S)2 => (GlcA)2 (GlcNAc)1 (S)1. Reaction R07817. No gene is listed for this step.
8) (GlcA)2 (GlcNAc)1 (S)1 => (GlcA)1 (GlcNAc)1 (S)1. G13040 + H2O <=> G09660 + D-Glucuronate (R07818, EC 3.2.1.31). Catalysed by beta-glucuronidase: GUSB (116939184).
9) (GlcA)1 (GlcNAc)1 (S)1 => (GlcA)1 (GlcNAc)1. G09660 + H2O <=> G02632 + Sulfate (R07819, EC 3.1.6.14). Catalysed by N-acetylglucosamine-6-sulfatase: GNS (116947413), 116951244.

Reaction sequence 2 (genes listed for only part of it):
1) Keratan sulfate => (Gal)2 (GlcNAc)2 (S)3. Reaction R07805. No gene is listed for this step.
2) (Gal)2 (GlcNAc)2 (S)3 => (Gal)2 (GlcNAc)2 (S)2. G01945 + H2O <=> G01977 + Sulfate (R07806, EC 3.1.6.4). Catalysed by N-acetylgalactosamine-6-sulfatase: GALNS (116944099).
3) (Gal)2 (GlcNAc)2 (S)2 => (Gal)1 (GlcNAc)2 (S)2. G01977 + H2O <=> G13073 + D-Galactose (R07807, EC 3.2.1.23). Catalysed by beta-galactosidase: 116943958.
4) (Gal)1 (GlcNAc)2 (S)2 => (Gal)1 (GlcNAc)2 (S)1. G13073 + H2O <=> G13074 + Sulfate (R07808, EC 3.1.6.14). Catalysed by N-acetylglucosamine-6-sulfatase: GNS, 116951244.
5) (Gal)1 (GlcNAc)2 (S)1 => (Gal)1 (GlcNAc)1 (S)1. G13074 + H2O <=> G01391 + N-Acetyl-D-glucosamine (R07809, EC 3.2.1.52). Catalysed by hexosaminidase: 116939875.
  Alternative to steps 4-5: (Gal)1 (GlcNAc)2 (S)2 => (Gal)1 (GlcNAc)1 (S)1. G13073 + H2O <=> G01391 + N-Acetyl-D-glucosamine 6-sulfate (R07810, EC 3.2.1.52). Catalysed by hexosaminidase: 116939875.

Reaction sequence 3 (genes listed for only part of it):
1) Dermatan sulfate => (GalNAc)2 (GlcA)1 (LIdoA)1 (S)3. Reaction R07820. No gene is listed for this step.
2) (GalNAc)2 (GlcA)1 (LIdoA)1 (S)3 => (GalNAc)2 (GlcA)1 (LIdoA)1 (S)2. G13041 + H2O <=> G13042 + Sulfate (R07821, EC 3.1.6.13). Catalysed by iduronate 2-sulfatase: IDS.
3) (GalNAc)2 (GlcA)1 (LIdoA)1 (S)2 => (GalNAc)2 (GlcA)1 (S)2. G13042 + H2O <=> G12336 + L-Iduronic acid (R07822, EC 3.2.1.76). Catalysed by L-iduronidase: IDUA.
4) (GalNAc)2 (GlcA)1 (S)2 => (GalNAc)2 (GlcA)1 (S)1. G12336 + H2O <=> G13043 + Sulfate (R07823, EC 3.1.6.12). Catalysed by arylsulfatase B: ARSB (116943360).
5) (GalNAc)2 (GlcA)1 (S)1 => DWA-2. G13043 + H2O <=> DWA-2 + N-Acetylgalactosamine (R07824, EC 3.2.1.35). Catalysed by hyaluronoglucosaminidase: 116942361, HYAL2 (116947407), 116949404.

Further reactions:
  (GalNAc)2 (GlcA)1 (S)2 => DWA-2. G12336 + H2O <=> DWA-2 + N-Acetylgalactosamine 4-sulfate (R07825, EC 3.2.1.35). Catalysed by hyaluronoglucosaminidase: 116942361, HYAL2, 116949404.
  Hyaluronic acid => (GlcA)2 (GlcNAc)2. Hyaluronic acid + H2O <=> Hyaluronic acid + G00526 (R10905, EC 3.2.1.35). Catalysed by hyaluronoglucosaminidase: 116942361, HYAL2, 116949404.
  (GlcA)2 (GlcNAc)2 => (GlcA)1 (GlcNAc)2. G00526 + H2O <=> G00711 + D-Glucuronate (R10830, EC 3.2.1.31). Catalysed by beta-glucuronidase: GUSB.

The pathway described above: Glycosaminoglycan degradation - Petromyzon marinus (sea lamprey)
KEGG pathway pmrn00531
Class: Metabolism > Glycan biosynthesis and metabolism

Modules complete in this genome:
  Dermatan sulfate degradation (M00076)
  Chondroitin sulfate degradation (M00077)
  Heparan sulfate degradation (M00078)
  Keratan sulfate degradation (M00079)
